Organism: Chlamydomonas reinhardtii
Source: MapMan bin assignment (PLAZA 5.0)

Genes assigned to this bin (2):
- CHLRE_12g522550v5 (uncharacterized protein)
- CHLRE_17g730950v5 (uncharacterized protein)

MapMan bin: Cytoskeleton organisation > microtubular network > Kinesin microtubule-based motor protein activities > motor protein (Kinesin-2)
Identifier: 20.1.3.2
Parent bin: Cytoskeleton organisation > microtubular network > Kinesin microtubule-based motor protein activities
